Phenylpropanoid biosynthesis, initial reactions

Organism: Cynara cardunculus var. scolymus
Source: Plant Reactome R-CCD-1119582; GO: coumarin biosynthetic process (GO:0009805)

Inferred computationally, by protein orthology, from the curated rice pathway; names of forms and residue numbers follow that pathway's proteins.

Parent pathway: Secondary metabolism

Steps in order:

Step 1: Phenylalanine ammonia-lyase
L-Phe -> NH3 + trans-cinnamate
Compartment: cytosol
Enzyme or catalyst: Homologues of phenylalanine ammonia-lyase (LOC_OS04G43760.1), phenylalanine ammonia-lyase activity (EC 4.3.1.24)
Where:
  L-Phe = L-phenylalanine zwitterion
  trans-cinnamate = trans-cinnamic acid
  Homologues of phenylalanine ammonia-lyase (LOC_OS04G43760.1) = any of Ccrd_014855, Ccrd_012106, Ccrd_007512
Follows, from another pathway: aromatic amino acid transferase (in Phenylalanine biosynthesis I)
Followed by: step 2

Step 2: Trans-cinnamate 4-monooxygenase
trans-cinnamate + O2 + NADPH + H+ -> H2O + NADP+ + 4-coumarate
Compartment: cytosol
Enzyme or catalyst: Homologues of cytochrome P450 (LOC_OS05G25640.1), trans-cinnamate 4-monooxygenase activity (EC 1.14.14.91)
Where:
  4-coumarate = trans-4-coumaric acid
  Homologues of cytochrome P450 (LOC_OS05G25640.1) = any of Ccrd_010165, Ccrd_003800

Genes (5): Ccrd_003800, Ccrd_007512, Ccrd_010165, Ccrd_012106, Ccrd_014855